Organism: Motiliproteus coralliicola. Proteins placed by automatic annotation (unreviewed entries).

Member: phosphogluconate dehydratase (EC 4.2.1.12). Genes: edd (DV711_02135, A0A369WQR1)
  6-phospho-D-gluconate = 2-dehydro-3-deoxy-6-phospho-D-gluconate + H2O [RHEA:17277]

Pathway: Entner-Doudoroff pathway (carbohydrate metabolism) in Motiliproteus coralliicola.
